MapMan bin: RNA biosynthesis > RNA polymerase II-dependent transcription > transcription elongation > PAF1C transcription initiation and elongation complex > component VIP6/CTR9
Species: Schrenkiella parvula
Database: MapMan bin assignment (PLAZA 5.0)
Identifier: 15.3.5.1.4
Parent bin: RNA biosynthesis > RNA polymerase II-dependent transcription > transcription elongation > PAF1C transcription initiation and elongation complex

Genes assigned to this bin (1):
- Sp3g24670
